Coenzyme A biosynthesis in Rickettsia akari str. Hartford

Class: Cofactor biosynthesis. Proteins placed by automatic annotation (unreviewed entries).

Sub-pathway: CoA from (R)-pantothenate
Step 5 of 5: dephospho-CoA kinase (EC 2.7.1.24). Genes: coaE (A1C_05865, A8GPT3)
  3'-dephospho-CoA + ATP = ADP + CoA + H(+) [RHEA:18245]
